# Pyruvate metabolism - Bacillus tropicus
KEGG pathway btro00620
Organism: Bacillus tropicus (Prokaryotes > Bacteria > Bacilli > Bacillus)
The steps and any description are KEGG's general ones. This genome's genes are matched to them by orthology.
Only part of this genome's gene assignments is listed here.
Class: Metabolism > Carbohydrate metabolism

[Pyruvate oxidation, pyruvate => acetyl-CoA (module M00307, complete in this genome)]
(1) Pyruvate + Thiamin diphosphate => 2-(alpha-Hydroxyethyl)thiamine diphosphate. Pyruvate + Thiamin diphosphate <=> 2-(alpha-Hydroxyethyl)thiamine diphosphate + CO2 (R00014, EC 1.2.4.1). Catalysed by pyruvate dehydrogenase E1 component subunit alpha: pdhA (FJR70_13585); pyruvate dehydrogenase E1 component subunit beta: pdhB (FJR70_13580).
(2) 2-(alpha-Hydroxyethyl)thiamine diphosphate + Enzyme N6-(lipoyl)lysine <=> [Dihydrolipoyllysine-residue acetyltransferase] S-acetyldihydrolipoyllysine + Thiamin diphosphate (R03270, EC 1.2.4.1). Catalysed by pyruvate dehydrogenase E1 component subunit alpha: pdhA; pyruvate dehydrogenase E1 component subunit beta: pdhB.
(3) [Dihydrolipoyllysine-residue acetyltransferase] S-acetyldihydrolipoyllysine <=> Acetyl-CoA + Enzyme N6-(dihydrolipoyl)lysine. Acetyl-CoA + Enzyme N6-(dihydrolipoyl)lysine <=> CoA + [Dihydrolipoyllysine-residue acetyltransferase] S-acetyldihydrolipoyllysine (R02569, EC 2.3.1.12). Catalysed by pyruvate dehydrogenase E2 component (dihydrolipoyllysine-residue acetyltransferase): FJR70_05300, pdhC (FJR70_13575).
* Alternative to steps 1-3: Pyruvate => Acetyl-CoA. Pyruvate + CoA + NAD+ <=> Acetyl-CoA + CO2 + NADH + H+ (R00209, EC 1.2.1.104). Catalysed by pyruvate dehydrogenase E1 component subunit alpha: pdhA; pyruvate dehydrogenase E1 component subunit beta: pdhB; dihydrolipoyl dehydrogenase: lpdA (FJR70_05305), lpdA (FJR70_13570), lpdA (FJR70_14580); pyruvate dehydrogenase E2 component (dihydrolipoyllysine-residue acetyltransferase): FJR70_05300, pdhC. Alternatively: 2 Reduced ferredoxin + Acetyl-CoA + CO2 + 2 H+ <=> 2 Oxidized ferredoxin + Pyruvate + CoA (R01196, EC 1.2.7.11). Catalysed by 2-oxoglutarate/2-oxoacid ferredoxin oxidoreductase subunit alpha: FJR70_12240; 2-oxoglutarate/2-oxoacid ferredoxin oxidoreductase subunit beta: FJR70_12235.
(4) Enzyme N6-(dihydrolipoyl)lysine <=> Enzyme N6-(lipoyl)lysine. Enzyme N6-(dihydrolipoyl)lysine + NAD+ <=> Enzyme N6-(lipoyl)lysine + NADH + H+ (R07618, EC 1.8.1.4). Catalysed by dihydrolipoyl dehydrogenase: lpdA.

[Phosphate acetyltransferase-acetate kinase pathway, acetyl-CoA => acetate (module M00579, complete in this genome)]
(1) Acetyl-CoA <=> Acetyl phosphate. Acetyl-CoA + Orthophosphate <=> CoA + Acetyl phosphate (R00230, EC 2.3.1.8). Catalysed by phosphate acetyltransferase: pta (FJR70_21080).
(2) Acetyl phosphate <=> Acetate. ATP + Acetate <=> ADP + Acetyl phosphate (R00315, EC 2.7.2.1). Catalysed by acetate kinase: ackA (FJR70_16955).

[Further reactions]
* Oxaloacetate <=> (S)-Malate. (S)-Malate + NAD+ <=> Oxaloacetate + NADH + H+ (R00342, EC 1.1.1.37). Catalysed by malate dehydrogenase: mdh (FJR70_16695).
* Phosphoenolpyruvate => Pyruvate. ATP + Pyruvate <=> ADP + Phosphoenolpyruvate (R00200, EC 2.7.1.40). Catalysed by pyruvate kinase: FJR70_02660, pyk (FJR70_16730).
* Pyruvate => Acetyl phosphate. Pyruvate + Orthophosphate + Oxygen <=> Acetyl phosphate + Hydrogen peroxide + CO2 (R00207, EC 1.2.3.3). Catalysed by pyruvate oxidase: FJR70_07735.
* Acetyl-CoA + Formate <=> Pyruvate. Acetyl-CoA + Formate <=> CoA + Pyruvate (R00212, EC 2.3.1.54). Catalysed by formate C-acetyltransferase: pflB (FJR70_24575).
* Acetate <=> Acetyl adenylate. ATP + Acetate <=> Diphosphate + Acetyl adenylate (R00316, EC 6.2.1.1). Catalysed by acetyl-CoA synthetase: FJR70_06520, FJR70_17000, acsA (FJR70_17115).
* Acetyl adenylate <=> Acetyl-CoA. Acetyl adenylate + CoA <=> AMP + Acetyl-CoA (R00236, EC 6.2.1.1). Catalysed by acetyl-CoA synthetase: FJR70_06520, FJR70_17000, acsA.
* Acetyl-CoA => Acetoacetyl-CoA. 2 Acetyl-CoA <=> CoA + Acetoacetyl-CoA (R00238, EC 2.3.1.9). Catalysed by acetyl-CoA C-acetyltransferase: FJR70_11335, FJR70_13855, FJR70_20870.
* Acetyl-CoA => (S)-Malate. (S)-Malate + CoA <=> Acetyl-CoA + H2O + Glyoxylate (R00472, EC 2.3.3.9). Catalysed by malate synthase: aceB (FJR70_27845).
* (S)-Malate <=> Pyruvate. (S)-Malate + NAD+ <=> Pyruvate + CO2 + NADH + H+ (R00214, EC 1.1.1.38). Catalysed by malate dehydrogenase (oxaloacetate-decarboxylating): malS (FJR70_01470), FJR70_16755, FJR70_25130.
* Pyruvate => Oxaloacetate. ATP + Pyruvate + HCO3- <=> ADP + Orthophosphate + Oxaloacetate (R00344, EC 6.4.1.1). Catalysed by pyruvate carboxylase: pyc (FJR70_13450).
* Acetate <=> Acetyl-CoA. Succinyl-CoA + Acetate <=> Acetyl-CoA + Succinate (R10343, EC 2.8.3.18). Catalysed by succinyl-CoA:acetate CoA-transferase: FJR70_01765.
* Acetyl-CoA => Malonyl-CoA. ATP + Acetyl-CoA + HCO3- <=> ADP + Orthophosphate + Malonyl-CoA (R00742, EC 6.4.1.2). Catalysed by acetyl-CoA carboxylase, biotin carboxylase subunit: FJR70_06545, accC (FJR70_14695); acetyl-CoA carboxylase carboxyl transferase subunit alpha: FJR70_10460, accA (FJR70_16740); acetyl-CoA carboxylase carboxyl transferase subunit beta: FJR70_16745; acetyl-CoA carboxylase biotin carboxyl carrier protein: accB (FJR70_14700).
* Acetyl-CoA => alpha-Isopropylmalate. alpha-Isopropylmalate + CoA <=> Acetyl-CoA + 3-Methyl-2-oxobutanoic acid + H2O (R01213, EC 2.3.3.13). Catalysed by 2-isopropylmalate synthase: leuA (FJR70_29255).
* (R)-Lactate => Pyruvate. (R)-Lactate + 2 Ferricytochrome c <=> Pyruvate + 2 Ferrocytochrome c + 2 H+ (R00197, EC 1.1.2.4). Catalysed by D-lactate dehydrogenase (cytochrome): FJR70_10440.
* Oxaloacetate <=> Phosphoenolpyruvate. ATP + Oxaloacetate <=> ADP + Phosphoenolpyruvate + CO2 (R00341, EC 4.1.1.49). Catalysed by phosphoenolpyruvate carboxykinase (ATP): pckA (FJR70_17705).
* Phosphoenolpyruvate => Pyruvate. Nucleoside triphosphate + Pyruvate <=> NDP + Phosphoenolpyruvate (R02320, EC 2.7.1.40). Catalysed by pyruvate kinase: FJR70_02660, pyk.
* (S)-Malate <=> Fumarate. (S)-Malate <=> Fumarate + H2O (R01082, EC 4.2.1.2). Catalysed by fumarate hydratase, class I: fumA (FJR70_24455); fumarate hydratase, class II: fumC (FJR70_01325).
* (S)-Malate <=> Oxaloacetate. (S)-Malate + FAD <=> Oxaloacetate + FADH2 (R01257, EC 1.1.5.4). Catalysed by malate dehydrogenase (quinone): FJR70_04315.
* (S)-Lactate <=> Pyruvate. (S)-Lactate + NAD+ <=> Pyruvate + NADH + H+ (R00703, EC 1.1.1.27). Catalysed by L-lactate dehydrogenase: FJR70_02050, FJR70_18325.
* Acetaldehyde <=> Acetyl-CoA. Acetaldehyde + CoA + NAD+ <=> Acetyl-CoA + NADH + H+ (R00228, EC 1.2.1.10). Catalysed by acetaldehyde dehydrogenase / alcohol dehydrogenase: adhE (FJR70_15645); acetaldehyde dehydrogenase: FJR70_09225.
* Acetaldehyde <=> Acetate. Acetaldehyde + NAD+ + H2O <=> Acetate + NADH + H+ (R00710, EC 1.2.1.3). Catalysed by aldehyde dehydrogenase (NAD+): FJR70_05010, dhaS (FJR70_10665), FJR70_28700.
* Ethanol <=> Acetaldehyde. Ethanol + NAD+ <=> Acetaldehyde + NADH + H+ (R00754, EC 1.1.1.1). Catalysed by alcohol dehydrogenase: FJR70_10400; S-(hydroxymethyl)glutathione dehydrogenase / alcohol dehydrogenase: FJR70_03670; acetaldehyde dehydrogenase / alcohol dehydrogenase: adhE; alcohol dehydrogenase, propanol-preferring: adhP (FJR70_08295).
* (R)-S-Lactoylglutathione => (R)-Lactate. (R)-S-Lactoylglutathione + H2O <=> Glutathione + (R)-Lactate (R01736, EC 3.1.2.6). Catalysed by hydroxyacylglutathione hydrolase: FJR70_06590, FJR70_15095.
* Methylglyoxal <=> (S)-Lactaldehyde. (S)-Lactaldehyde + NADP+ <=> Methylglyoxal + NADPH + H+ (R02260, EC 1.1.1.283). Catalysed by methylglyoxal/glyoxal reductase: FJR70_02310, FJR70_14250, FJR70_19595, FJR70_22770.
* (R)-S-Lactoylglutathione <=> Methylglyoxal. (R)-S-Lactoylglutathione <=> Glutathione + Methylglyoxal (R02530, EC 4.4.1.5). Catalysed by lactoylglutathione lyase: FJR70_02580, FJR70_03260, FJR70_04105, FJR70_09035, FJR70_20225.

[Other genes on the map]
* FJR70_18510: D-glycerate dehydrogenase [K00090; EC 1.1.1.79, 1.1.1.81, 1.1.1.215]

[Modules complete in this genome]
* Phosphate acetyltransferase-acetate kinase pathway, acetyl-CoA => acetate (M00579)
* Pyruvate oxidation, pyruvate => acetyl-CoA (M00307)
